Protein biosynthesis > translation initiation > Pre-Initiation Complex (PIC) module > eIF2 Met-tRNA binding factor activity > eIF2-GDP recycling complex (eIF2B) > component eIF2B-alpha
Lupinus albus, MapMan bin assignment (PLAZA 5.0)

Identifier: 17.4.1.2.3.1
Parent bin: Protein biosynthesis > translation initiation > Pre-Initiation Complex (PIC) module > eIF2 Met-tRNA binding factor activity > eIF2-GDP recycling complex (eIF2B)

Genes assigned to this bin (2):
- Lalb_Chr17g0343291
- Lalb_Chr18g0044901
